Nupr1
Organism: Mus musculus (translated from human by orthology)
Evidence: text mining, prediction, high-throughput screens or automatic expansion of pathway diagrams; not curated as such by hand
Identifier: Q9WTK0
Protein name: Nuclear protein 1

Text-mined or predicted regulation:
- Transcription factors without a cited paper, each regulates transcription of Nupr1: Atf2 [IntAct, DoRothEA confidence D]; Cebpa, Ctcf, Foxa1, Hnf4a, Mitf, Tp53 [PAZAR, DoRothEA confidence D]; E2f1 [RegNetwork, TRED, DoRothEA confidence D]; Ep300 [ENCODE-distal]; Foxj2, Hhex, Irf9 [ReMap, DoRothEA confidence D]; Stat1 [ENCODE-proximal, PAZAR, DoRothEA confidence D]